MapMan bin: RNA processing > messenger ribonucleoparticle (mRNP) export > mRNP remodeling
Species: Asparagus officinalis
Database: MapMan bin assignment (PLAZA 5.0)
Identifier: 16.10.3
Parent bin: RNA processing > messenger ribonucleoparticle (mRNP) export
Child terms with annotated genes: RNA processing > messenger ribonucleoparticle (mRNP) export > mRNP remodeling > ATP-dependent helicase (DBP5/LOS4) (2); RNA processing > messenger ribonucleoparticle (mRNP) export > mRNP remodeling > LOS4 helicase-regulatory factor (GLE1) (1); RNA processing > messenger ribonucleoparticle (mRNP) export > mRNP remodeling > regulatory factor (LNO1) (1)

RNA processing > messenger ribonucleoparticle (mRNP) export > mRNP remodeling > ATP-dependent helicase (DBP5/LOS4) (2):
- evm.TU.AsparagusV1_01.497.V1.1
- evm.TU.AsparagusV1_08.1534.V1.1

RNA processing > messenger ribonucleoparticle (mRNP) export > mRNP remodeling > LOS4 helicase-regulatory factor (GLE1) (1):
- evm.TU.AsparagusV1_01.3031.V1.1

RNA processing > messenger ribonucleoparticle (mRNP) export > mRNP remodeling > regulatory factor (LNO1) (1):
- evm.TU.AsparagusV1_07.842.V1.1
